Organism: Effusibacillus lacus. Proteins placed by automatic annotation (unreviewed entries).

Sub-pathway: FAD from FMN
Step 1 of 1: FAD synthase (EC 2.7.7.2); riboflavin kinase (EC 2.7.1.26). Genes: EFBL_2199 (A0A292YDT8)
  FMN + ATP + H(+) = FAD + diphosphate [RHEA:17237]
  riboflavin + ATP = FMN + ADP + H(+) [RHEA:14357]

Pathway: FAD biosynthesis (cofactor biosynthesis) in Effusibacillus lacus.
